Pathway: Riboflavin metabolism - Alistipes ihumii
KEGG pathway aiu00740
Organism: Alistipes ihumii (Prokaryotes > Bacteria > Bacteroidota > Alistipes)
Derived from the reference map by orthology, which does not show that the pathway is active here.
Class: Metabolism > Metabolism of cofactors and vitamins

[Reactions]
* GTP => 2,5-Diamino-6-(5-phospho-D-ribosylamino)pyrimidin-4(3H)-one. GTP + 4 H2O <=> Formate + 2,5-Diamino-6-(5-phospho-D-ribosylamino)pyrimidin-4(3H)-one + 2 Orthophosphate (R00425, EC 3.5.4.25). Catalysed by 3,4-dihydroxy 2-butanone 4-phosphate synthase / GTP cyclohydrolase II: NQ491_02255.
* D-Ribulose 5-phosphate => L-3,4-Dihydroxybutan-2-one 4-phosphate. D-Ribulose 5-phosphate <=> L-3,4-Dihydroxybutan-2-one 4-phosphate + Formate (R07281, EC 4.1.99.12). Catalysed by 3,4-dihydroxy 2-butanone 4-phosphate synthase / GTP cyclohydrolase II: NQ491_02255.
* 5-Amino-6-(1-D-ribitylamino)uracil + L-3,4-Dihydroxybutan-2-one 4-phosphate => 6,7-Dimethyl-8-(D-ribityl)lumazine. 5-Amino-6-(1-D-ribitylamino)uracil + L-3,4-Dihydroxybutan-2-one 4-phosphate <=> 6,7-Dimethyl-8-(D-ribityl)lumazine + 2 H2O + Orthophosphate (R04457, EC 2.5.1.78). Catalysed by 6,7-dimethyl-8-ribityllumazine synthase: ribH (NQ491_10200).
* 6,7-Dimethyl-8-(D-ribityl)lumazine => Riboflavin. 2 6,7-Dimethyl-8-(D-ribityl)lumazine <=> Riboflavin + 5-Amino-6-(1-D-ribitylamino)uracil (R00066, EC 2.5.1.9). Catalysed by riboflavin synthase: NQ491_07210.
* Dimethylallyl phosphate + Reduced FMN => Prenylated FMNH2. Dimethylallyl phosphate + Reduced FMN <=> Prenylated FMNH2 + Orthophosphate (R11225, EC 2.5.1.129). Catalysed by flavin prenyltransferase: NQ491_06905.

[Compounds on the reference map, across all species]
FAD; GTP; FMN; D-Ribulose 5-phosphate; Dimethylallyl diphosphate; Riboflavin; Ribitol; Reduced riboflavin; 5-Amino-6-(5'-phosphoribosylamino)uracil; 2,5-Diamino-6-(5-phospho-D-ribosylamino)pyrimidin-4(3H)-one; FADH2; Prenol; Lumichrome; Reduced FMN; Dimethylbenzimidazole; 6,7-Dimethyl-8-(D-ribityl)lumazine; 5-Amino-6-(5'-phospho-D-ribitylamino)uracil; 5-Amino-6-(1-D-ribitylamino)uracil; 7-Hydroxy-6-methyl-8-ribityllumazine; L-3,4-Dihydroxybutan-2-one 4-phosphate; 2-Amino-5-formylamino-6-(5-phospho-D-ribosylamino)pyrimidin-4(3H)-one; 2,5-Diamino-6-(5-phospho-D-ribitylamino)pyrimidin-4(3H)-one; Dimethylallyl phosphate; Prenylated FMNH2

[Related pathways]
* Pentose phosphate pathway; Pentose and glucuronate interconversions; Purine metabolism; Porphyrin metabolism; Terpenoid backbone biosynthesis
